Teichoic acid biosynthesis - Pseudoalteromonas piratica
KEGG pathway pseo00552
Organism: Pseudoalteromonas piratica (Prokaryotes > Bacteria > other Gammaproteobacteria > Pseudoalteromonas)
The steps and any description are KEGG's general ones. This genome's genes are matched to them by orthology.
Class: Metabolism > Glycan biosynthesis and metabolism

Teichoic acids (TAs) are a class of cell surface glycopolymers found in the cell wall of Gram-positive bacteria. They are anionic polymers consisting of glycerol phosphate (GroP) or ribitol phosphate (RboP) repeat units linked by phosphodiester bonds. There are two types of teichoic acids: wall teichoic acid (WTA), which is attached to peptidoglycan by a disaccharide linkage unit, and lipoteichoic acid (LTA), which is attached to the plasma membrane by the Glc-DAG anchor. The repat units of both WTA and LTA may further be modified by glycosyl residues and/or D-alanine esters, generating structural variations.

Reactions:
  di-trans,poly-cis-Undecaprenyl diphosphate => di-trans,poly-cis-Undecaprenyl phosphate. di-trans,poly-cis-Undecaprenyl diphosphate + H2O <=> di-trans,poly-cis-Undecaprenyl phosphate + Orthophosphate (R05627, EC 3.6.1.27). Catalysed by undecaprenyl-diphosphatase: OM33_05690; undecaprenyl-diphosphatase: OM33_01525.
  UDP-N-acetyl-alpha-D-glucosamine => UDP-2-acetamido-4-dehydro-2,6-dideoxyglucose. UDP-N-acetyl-alpha-D-glucosamine <=> UDP-2-acetamido-4-dehydro-2,6-dideoxyglucose + H2O (R10266, EC 4.2.1.135). Catalysed by UDP-N-acetylglucosamine 4,6-dehydratase: OM33_05075.
